Organism: Duganella guangzhouensis. Proteins placed by automatic annotation (unreviewed entries).

Sub-pathway: 2-oxobutanoate from L-threonine
Step 1 of 1: threonine ammonia-lyase (EC 4.3.1.19). Genes: ilvA (GJ699_27580, A0A6I2L7W8)
  L-threonine = 2-oxobutanoate + NH4(+) [RHEA:22108]

Sub-pathway: L-isoleucine from 2-oxobutanoate
Step 1 of 4: acetolactate synthase (EC 2.2.1.6). Genes: ilvN (GJ699_03580, A0A6I2KTB9), GJ699_03585 (A0A6I2KYG7)
  2 pyruvate + H(+) = (2S)-2-acetolactate + CO2 [RHEA:25249]
Step 2 of 4: ketol-acid reductoisomerase (NADP(+)) (EC 1.1.1.86); ketol-acid reductoisomerase [NAD(P)(+)] (EC 1.1.1.383). Genes: ilvC (GJ699_03575, A0A6I2KVC2)
  (2R)-2,3-dihydroxy-3-methylbutanoate + NADP(+) = (2S)-2-acetolactate + NADPH + H(+) [RHEA:22068]
  (2R,3R)-2,3-dihydroxy-3-methylpentanoate + NADP(+) = (S)-2-ethyl-2-hydroxy-3-oxobutanoate + NADPH + H(+) [RHEA:13493]
Step 3 of 4: dihydroxy-acid dehydratase (EC 4.2.1.9). Genes: ilvD (GJ699_19800, A0A6I2L304)
  (2R,3R)-2,3-dihydroxy-3-methylpentanoate = (S)-3-methyl-2-oxopentanoate + H2O [RHEA:27694]
  (2R)-2,3-dihydroxy-3-methylbutanoate = 3-methyl-2-oxobutanoate + H2O [RHEA:24809]

Pathway: L-isoleucine biosynthesis (amino-acid biosynthesis) in Duganella guangzhouensis.
